One subsystem of EMBL GEMs Simplicispira psychrophila DSM 11588, a genome-scale metabolic model of Simplicispira psychrophila DSM 11588: 24 reactions and 3 genes.
The model file names no subsystems; reactions are grouped by the subsystem or pathway that their identifiers have in BiGG, VMH, KEGG or MetaCyc, so a group may be only a fragment of its pathway.

- (R)-3-Hydroxydecanoyl-[acyl-carrier protein] + Coenzyme A <-> Acyl carrier protein + (R)-Hydroxydecanoyl-CoA in the cytosol. 3 Hydroxyacyl ACPCoA Transacylase, no gene assigned.
- (R)-3-Hydroxydodecanoyl-[acyl-carrier protein] + Coenzyme A <-> Acyl carrier protein + (R)-3-Hydroxydodecanoyl-CoA in the cytosol. 3 Hydroxyacyl ACPCoA Transacylase, no gene assigned.
- (R)-3-Hydroxytetradecanoyl-[acyl-carrier protein] + Coenzyme A <-> Acyl carrier protein + (R)-3-hydroxytetradecanoyl-coa in the cytosol. 3 Hydroxyacyl ACPCoA Transacylase, no gene assigned.
- (R)-3-Hydroxyhexanoyl-[acyl-carrier protein] + Coenzyme A <-> Acyl carrier protein + (R)-Hydroxyhexanoyl-CoA in the cytosol. 3 Hydroxyacyl ACPCoA Transacylase, no gene assigned.
- (R)-3-Hydroxyoctanoyl-[acyl-carrier protein] + Coenzyme A <-> Acyl carrier protein + (R)-Hydroxyoctanoyl-CoA in the cytosol. 3 Hydroxyacyl ACPCoA Transacylase, no gene assigned.
- (R)-Hydroxyoctanoyl-CoA + Medium-chain length Polyhydroxyalkanoate growing. -> Coenzyme A + C8:0-Medium-chain length Polyhydroxyalkanoate. in the cytosol. PHAPC80, encoded by WP_027995095.1.
- Coenzyme A + C8:0-Medium-chain length Polyhydroxyalkanoate. -> (R)-Hydroxyoctanoyl-CoA + Medium-chain length Polyhydroxyalkanoate growing. in the cytosol. DPHAPC80, encoded by WP_027995937.1.
- 3-Oxooctanoyl-CoA + H+ + Nicotinamide adenine dinucleotide phosphate - reduced <-> Nicotinamide adenine dinucleotide phosphate + (R)-Hydroxyoctanoyl-CoA in the cytosol. 3R  3 Hydroxyacyl CoANADP oxidoreductase (EC 1.1.1.36), encoded by WP_027995238.1.
- (R)-Hydroxydecanoyl-CoA + Medium-chain length Polyhydroxyalkanoate growing. -> Coenzyme A + C10:0-Medium-chain length Polyhydroxyalkanoate. in the cytosol. PHAPC100, encoded by WP_027995095.1.
- Coenzyme A + C10:0-Medium-chain length Polyhydroxyalkanoate. -> (R)-Hydroxydecanoyl-CoA + Medium-chain length Polyhydroxyalkanoate growing. in the cytosol. DPHAPC100, encoded by WP_027995937.1.
- 3-Oxodecanoyl-CoA + H+ + Nicotinamide adenine dinucleotide phosphate - reduced <-> Nicotinamide adenine dinucleotide phosphate + (R)-Hydroxydecanoyl-CoA in the cytosol. 3R  3 Hydroxyacyl CoANADP oxidoreductase (EC 1.1.1.36), encoded by WP_027995238.1.
- (R)-3-Hydroxydodecanoyl-CoA + Medium-chain length Polyhydroxyalkanoate growing. -> Coenzyme A + C12:0-Medium-chain length Polyhydroxyalkanoate. in the cytosol. PHAPC120, encoded by WP_027995095.1.
- Coenzyme A + C12:0-Medium-chain length Polyhydroxyalkanoate. -> (R)-3-Hydroxydodecanoyl-CoA + Medium-chain length Polyhydroxyalkanoate growing. in the cytosol. DPHAPC120, encoded by WP_027995937.1.
- 3-Oxododecanoyl-CoA + H+ + Nicotinamide adenine dinucleotide phosphate - reduced <-> Nicotinamide adenine dinucleotide phosphate + (R)-3-Hydroxydodecanoyl-CoA in the cytosol. R  Hydroxyacyl CoANADP oxidoreductase, encoded by WP_027995238.1.
- (R)-Hydroxydodecanoyl-5-en-CoA + Medium-chain length Polyhydroxyalkanoate growing. -> Coenzyme A + C12:1-Medium-chain length Polyhydroxyalkanoate. in the cytosol. PHAPC121, encoded by WP_027995095.1.
- Coenzyme A + C12:1-Medium-chain length Polyhydroxyalkanoate. -> (R)-Hydroxydodecanoyl-5-en-CoA + Medium-chain length Polyhydroxyalkanoate growing. in the cytosol. DPHAPC121, encoded by WP_027995937.1.
- (R)-3-hydroxytetradecanoyl-coa + Medium-chain length Polyhydroxyalkanoate growing. -> Coenzyme A + C14:0-Medium-chain length Polyhydroxyalkanoate. in the cytosol. PHAPC140, encoded by WP_027995095.1.
- Coenzyme A + C14:0-Medium-chain length Polyhydroxyalkanoate. -> (R)-3-hydroxytetradecanoyl-coa + Medium-chain length Polyhydroxyalkanoate growing. in the cytosol. DPHAPC140, encoded by WP_027995937.1.
- 3-Oxotetradecanoyl-CoA + H+ + Nicotinamide adenine dinucleotide phosphate - reduced <-> Nicotinamide adenine dinucleotide phosphate + (R)-3-hydroxytetradecanoyl-coa in the cytosol. 3R  3 Hydroxyacyl CoANADP oxidoreductase (EC 1.1.1.36), encoded by WP_027995238.1.
- (R)-3-hydroxy-cis-myristol-7-eoyl-CoA + Medium-chain length Polyhydroxyalkanoate growing. -> Coenzyme A + C14:1-Medium-chain length Polyhydroxyalkanoate. in the cytosol. PHAPC141, encoded by WP_027995095.1.
- Coenzyme A + C14:1-Medium-chain length Polyhydroxyalkanoate. -> (R)-3-hydroxy-cis-myristol-7-eoyl-CoA + Medium-chain length Polyhydroxyalkanoate growing. in the cytosol. DPHAPC141, encoded by WP_027995937.1.
- (R)-Hydroxyhexanoyl-CoA + Medium-chain length Polyhydroxyalkanoate growing. -> Coenzyme A + C6:0-Medium-chain length Polyhydroxyalkanoate in the cytosol. PHAPC60, encoded by WP_027995095.1.
- Coenzyme A + C6:0-Medium-chain length Polyhydroxyalkanoate -> (R)-Hydroxyhexanoyl-CoA + Medium-chain length Polyhydroxyalkanoate growing. in the cytosol. DPHAPC60, encoded by WP_027995937.1.
- 3-Oxohexanoyl-CoA + H+ + Nicotinamide adenine dinucleotide phosphate - reduced <-> Nicotinamide adenine dinucleotide phosphate + (R)-Hydroxyhexanoyl-CoA in the cytosol. 3R  3 Hydroxyacyl CoANADP oxidoreductase (EC 1.1.1.36), encoded by WP_027995238.1.

Subsystem: PHAs Metabolism